Organism: Butyrivibrio proteoclasticus B316, genome GCF_000145035.1 (Clostridia); 7 of 10 orthologous groups of one pathway present.

- PyrB, Asparta (COG0540; Hte carbamoyltransferase, catalytic subunit): BPR_RS08795 (WP_034475255.1, 315 aa)
- AllB, Dihydroorotase (COG0044; EC 3.5.2.3): BPR_RS14150 (WP_013282174.1, 440 aa)
  (S)-dihydroorotate + H2O = N-carbamoyl-L-aspartate + H(+)
- PyrD, Dihydroorotate dehydrogenase (COG0167; EC 1.3.5.2): BPR_RS14140 (WP_013282172.1, 301 aa)
  (S)-dihydroorotate + a quinone = orotate + a quinol
- PyrE, Orotate phosphoribosyltransferase (COG0461; EC 2.4.2.10): BPR_RS04425 (WP_013280261.1, 225 aa), BPR_RS16225 (WP_013282571.1, 212 aa)
  orotidine 5'-phosphate + diphosphate = orotate + 5-phospho-alpha-D-ribose 1-diphosphate
- Adk, Adenylate kinase (COG0563; EC 2.7.4.3): BPR_RS03175 (WP_013280017.1, 214 aa), BPR_RS09795 (WP_013281318.1, 171 aa)
  AMP + ATP = 2 ADP
- PyrH, Uridylate kinase (COG0528; EC 2.7.4.22): BPR_RS04895 (WP_013280351.1, 232 aa)
  UMP + ATP = UDP + ADP
- PyrG, CTP synthase (UTP-ammonia lyase) (COG0504; EC 6.3.4.2): BPR_RS00515 (WP_013279502.1, 536 aa)
  UTP + L-glutamine + ATP + H2O = CTP + L-glutamate + ADP + phosphate + 2 H(+)
Not found in this genome: PyrC (COG0418), PyrF (COG0284), Ndk (COG0105)

Pathway or system: Pyrimidine biosynthesis.
